Organism: Celeribacter baekdonensis B30. Proteins placed by automatic annotation (unreviewed entries).

Sub-pathway: protoheme from protoporphyrin-IX
Step 1 of 1: protoporphyrin ferrochelatase (EC 4.98.1.1); coproporphyrin ferrochelatase (EC 4.99.1.9). Genes: hemH (B30_02230, K2JW00)
  heme b + 2 H(+) = protoporphyrin IX + Fe(2+) [RHEA:22584]
  Fe-coproporphyrin III + 2 H(+) = coproporphyrin III + Fe(2+) [RHEA:49572]

Pathway: protoheme biosynthesis (porphyrin-containing compound metabolism) in Celeribacter baekdonensis B30.
